# Amino acid metabolism > degradation > branched-chain amino acid > leucine > methylglutaconyl-CoA hydratase

Organism: Musa acuminata
Source: MapMan bin assignment (PLAZA 5.0)

Genes assigned to this bin (1):
- Ma05_g20660

Identifier: 4.2.7.5.3
Parent bin: Amino acid metabolism > degradation > branched-chain amino acid > leucine
